chlorophyll a degradation II

Organism: Volvox carteri
Source: VcarteriCyc enzyme list, placed on PMN pathways by enzyme name (computationally predicted pathway/genome database)

Reactions in order:
1. chlorophyll a + 3 H+ => pheophytin a + Mg2+ (EC 4.99.1.10; RXN-8378)
   no enzyme is linked to this step in the database
2. pheophytin a + H2O => pheophorbide a + phytol + 2 H+ (EC 3.1.1.14; RXN-8357)
   enzyme: pheophytinase a, encoded by Vocar.0041s0022, Vocar.0006s0314, Vocar.0001s0031, Vocar.0001s1133, Vocar.0028s0168
   enzyme: Chlorophyllase, encoded by Vocar.0001s0335, Vocar.0044s0003, Vocar.0044s0004, Vocar.0044s0005, Vocar.0033s0183
3. pheophorbide a + dioxygen + 2 reduced ferredoxin [iron-sulfur] cluster + 2 H+ => epoxypheophorbide a + H2O + 2 oxidized ferredoxin [iron-sulfur] cluster (RXN-17252)
   enzyme: pheophorbide a oxygenase, encoded by Vocar.0015s0173, Vocar.0015s0174, Vocar.0015s0171, Vocar.0015s0172, Vocar.0001s1450, Vocar.0013s0185, Vocar.0013s0093, Vocar.0008s0429, Vocar.0022s0065, Vocar.0020s0071
4. epoxypheophorbide a + H2O => red chlorophyll catabolite (RXN-17253; spontaneous)
5. red chlorophyll catabolite + 2 reduced ferredoxin [iron-sulfur] cluster + 2 H+ => primary fluorescent chlorophyll catabolite + 2 oxidized ferredoxin [iron-sulfur] cluster (EC 1.3.7.12; RXN-7741)
   no enzyme is linked to this step in the database

Genes (20): Vocar.0041s0022, Vocar.0006s0314, Vocar.0001s0031, Vocar.0001s1133, Vocar.0028s0168, Vocar.0001s0335, Vocar.0044s0003, Vocar.0044s0004, Vocar.0044s0005, Vocar.0033s0183, Vocar.0015s0173, Vocar.0015s0174, Vocar.0015s0171, Vocar.0015s0172, Vocar.0001s1450, Vocar.0013s0185, Vocar.0013s0093, Vocar.0008s0429, Vocar.0022s0065, Vocar.0020s0071

Identifier: PWY-6927
Pathway class: Chlorophyll a Degradation
Linked pathways: chlorophyll a -> chlorophyll cycle
Evidence in the reference record: computational

Summary (from the reference record of this pathway):
General Background Chlorophyll degradation, corresponding to the loss of green color, is an integral part of leaf senescence and fruit ripening [PMID 16113212, 15012204, 10767575, 12675736]. Chlorophyll degradation may follow one of two routes, likely depending on the physiogical context in which it occurs. This pathway, chlorophyll a degradation II, begins in the chloroplast and may be the primary route for chlorophyll degradation in senescing leaves in Arabidopsis thaliana col and other species, such as broccoli (Brassica oleracea) [PMID 19304936, 20727617]. Meanwhile, the chlorophyll a degradation I pathway may be cytosolic and may operate during fruit senescence and in response to pathogens and wounding [PMID 15598807, 18633118]. Both of these pathways appear to lead to the production of a colourless, blue-fluorescing intermediate (primary fluorescent chlorophyll catabolite or pFCC) via the formation of a red chlorophyll catabolite (RCC). Following export of pFCC from the chloroplast, the final steps of chlorophyll catabolism are species-specific and involve a diversity of modifications of pFCC before the catabolites are finally stored in the vacuole in the form of a nonfluorescent chlorophyll catabolite, or NCCs [PMID 15012204, 16448336]. NCCs share a common tetrapyrrolic skeleton with an oxygenolytically opened porphyrin macrocycle, with peripheral, species-specific modification at several side chains within different NCCs. The final conversion of modified FCCs to NCCs is a non-enzymatic reaction catalyzed by the acidic vacuolar pH. About This Pathway In this route of chlorophyll degradation, the magnesium is removed from chlorophyll a prior to the dephytylation step. The first enzyme in this pathway has not been discovered to date, but the pheophyinase (PPH) enzyme catalyzing the second reaction in Arabidopsis thaliana col has been identified and characterized [PMID 19304936]. Evidence for this alternative route was collected after it was observed that the two chlorophyllases that catalyze the first step of the chlorophyll a degradation I variant pathway are not required for chlorophyll breakdown during leaf senescence in Arabidopsis thaliana col [PMID 17996203]. It was also noted that PPH transcript levels are upregulated in senescing Arabidopsis leaves [PMID 19304936]. The next two steps, which are shared by both variant pathways, are decisive in the loss of green colour. The ring-opening of, and production of the first identifiable colourless product pFCC from pheophorbide a requires two proteins from gerontoplasts membranes and stroma. Opening of the ring through oxygenolysis of pheophorbide a is catalyzed by the membrane-localized, nonheme iron-containing monooxygenase, pheophorbide a oxygenase (PaO) which yields red bilin RCC. This compound is channeled to RCCR which further reduces it to form pFCC. Both enzymes use reduced ferredoxin as immediate electron donor [PMID 15012204].
